Gut microbiome atlas model msp_0319: Retinol metabolism
Organism: unclassified Clostridiales 5 (metagenomic species pangenome msp_0319)
4 reactions.
The model file names no subsystems; reactions are grouped by the subsystem or pathway that their identifiers have in BiGG, VMH, KEGG or MetaCyc, so a group may be only a fragment of its pathway.

- NADH + H+ + Retinal → NAD + Retinol in the cytosol. Retinol:NAD+ oxidoreductase (EC 1.1.1.105, 1.1.1.1), no gene assigned.
- NADH + H+ + 11-cis-Retinal → NAD + 11-cis-Retinol in the cytosol. 11-cis-Retinol:NAD+ oxidoreductase (EC 1.1.1.105, 1.1.1.-), no gene assigned.
- NADPH + H+ + Retinal → NADP + Retinol in the cytosol. retinol: NADP+ oxidoreductase (EC 1.1.1.-, 1.1.1.300), no gene assigned.
- NADPH + H+ + 11-cis-Retinal → NADP + 11-cis-Retinol in the cytosol. 11-cis-retinol: NADP+ oxidoreductase (EC 1.1.1.-), no gene assigned.